# Mismatch repair - Mycobacterium intracellulare MOTT-02
KEGG pathway mit03430
Organism: Mycobacterium intracellulare MOTT-02 (Prokaryotes > Bacteria > Actinomycetota > Mycobacterium)
Projected from a reference pathway through KEGG orthologs, so not all of it need apply to this organism.
Class: Genetic Information Processing > Replication and repair

DNA mismatch repair (MMR) is a highly conserved biological pathway that plays a key role in maintaining genomic stability. MMR corrects DNA mismatches generated during DNA replication, thereby preventing mutations from becoming permanent in dividing cells. MMR also suppresses homologous recombination and was recently shown to play a role in DNA damage signaling. Defects in MMR are associated with genome-wide instability, predisposition to certain types of cancer including HNPCC, resistance to certain chemotherapeutic agents, and abnormalities in meiosis and sterility in mammalian systems. The Escherichia coli MMR pathway has been extensively studied and is well characterized. In E. coli, the mismatch-activated MutS-MutL-ATP complex licenses MutH to incise the nearest unmethylated GATC sequence. UvrD and an exonuclease generate a gap. This gap is filled by pol III and DNA ligase. The GATC sites are then methylated by Dam. Several human MMR proteins have been identified based on their homology to E. coli MMR proteins. These include human homologs of MutS and MutL. Although E. coli MutS and MutL proteins are homodimers, human MutS and MutL homologs are heterodimers. The role of hemimethylated dGATC sites as a signal for strand discrimination is not conserved from E. coli to human. Human MMR is presumed to be nick-directed in vivo, and is thought to discriminate daughter and template strands using a strand-specific nick.

## Genes
- OCO_09380: ATP-dependent DNA helicase PcrA [K03657; EC 5.6.2.4]
- OCO_09390: ATP-dependent DNA helicase PcrA [K03657; EC 5.6.2.4]
- OCO_40030: hypothetical protein [K03657; EC 5.6.2.4]
- OCO_40070: hypothetical protein [K03657; EC 5.6.2.4]
- OCO_11360: exodeoxyribonuclease VII large subunit [K03601; EC 3.1.11.6]
- OCO_11350: exodeoxyribonuclease VII small subunit [K03602; EC 3.1.11.6]
- OCO_00700: single-stranded DNA-binding protein [K03111]
- OCO_17590: hypothetical protein [K03111]
- OCO_30700: DNA polymerase III subunit alpha [K02337; EC 2.7.7.7]
- OCO_00020: DNA polymerase III subunit beta [K02338; EC 2.7.7.7]
- OCO_03340: DNA polymerase III subunit gamma/tau [K02343; EC 2.7.7.7]
- OCO_18260: hypothetical protein [K02340; EC 2.7.7.7]
- OCO_04300: DNA-directed DNA polymerase III subunit delta [K02341; EC 2.7.7.7]
- OCO_03440: DNA polymerase III subunit epsilon [K02342; EC 2.7.7.7]
- OCO_22490: hypothetical protein [K02342; EC 2.7.7.7]
- OCO_36870: NAD-dependent DNA ligase LigA [K01972; EC 6.5.1.2]
